One subsystem of EMBL GEMs Leptospira licerasiae serovar Varillal str VAR 010, a genome-scale metabolic model of Leptospira licerasiae serovar Varillal str VAR 010: 3 reactions and 1 gene.
The model file names no subsystems; reactions are grouped by the subsystem or pathway that their identifiers have in BiGG, VMH, KEGG or MetaCyc, so a group may be only a fragment of its pathway.

1. L-2,3,4,5-tetrahydrodipicolinate N2-acetyltransferase, EC 2.3.1.89
   Acetyl-CoA + H2O + 2,3,4,5-Tetrahydrodipicolinate => Coenzyme A + N-Acetyl-L-2-amino-6-oxopimelate  (cytosol)

2. E N-acetyl-L,L-diaminopimelate aminotransferase, EC 2.6.1.-
   L-Glutamate + N-Acetyl-L-2-amino-6-oxopimelate <=> 2-Oxoglutarate + N6-Acetyl-LL-2,6-diaminoheptanedioate  (cytosol)
   Genes: WP_008589826.1

3. N-acetyl-L,L-diaminopimelate deacetylase, EC 3.5.1.47
   H2O + N6-Acetyl-LL-2,6-diaminoheptanedioate <=> LL-2,6-Diaminoheptanedioate + Acetate  (cytosol)

Subsystem: Lysine biosynthesis